# Bacterial chemotaxis - Massilia oculi
KEGG pathway mtim02030
Organism: Massilia oculi (Prokaryotes > Bacteria > Betaproteobacteria > Massilia)
Genes are placed on KEGG's reference pathway by orthology. The organism may not use every step.
Class: Cellular Processes > Cell motility

Interactions and regulation (reference wiring, genes placed by orthology)
DIR46_20380 [cheA]/DIR46_22135 [cheA] activates DIR46_05810 [cheY] group (DIR46_05810 [cheY], DIR46_15515 [cheY], DIR46_22130 [cheY], DIR46_22160 [cheY]), DIR46_20295 [cheB]/DIR46_22155 [cheB] and DIR46_25380 [cheV] by phosphorylation.
DIR46_20295 [cheB]/DIR46_22155 [cheB] activates and inhibits DIR46_01500 [mcp] group (DIR46_01500 [mcp], DIR46_23340 [mcp], DIR46_10400 [mcp], DIR46_19655 [mcp], DIR46_06760 [mcp], DIR46_19710 [mcp], DIR46_19715 [mcp], DIR46_06875 [mcp], DIR46_20050 [mcp], DIR46_08685 [mcp], DIR46_08775 [mcp], DIR46_05455 [mcp], DIR46_18690 [mcp], DIR46_07385 [mcp], DIR46_05085 [tsr], DIR46_09140 [tsr]) and DIR46_20015 [aer]/DIR46_23430 [aer] by demethylation.
DIR46_20015 [aer]/DIR46_23430 [aer] activates the complex of DIR46_23355 [cheW] group (DIR46_23355 [cheW], DIR46_06880 [cheW], DIR46_21960 [cheW], DIR46_22140 [cheW]) + DIR46_20380 [cheA]/DIR46_22135 [cheA].
DIR46_01500 [mcp] group activates the complex of DIR46_23355 [cheW] group + DIR46_20380 [cheA]/DIR46_22135 [cheA].
DIR46_05810 [cheY] group acts indirectly on the complex of DIR46_07865 [fliN]/DIR46_19345 [fliN] + DIR46_07870 [fliM]/DIR46_19350 [fliM] + fliG/DIR46_19380 [fliG].
The complex of DIR46_07865 [fliN]/DIR46_19345 [fliN] + DIR46_07870 [fliM]/DIR46_19350 [fliM] + fliG/DIR46_19380 [fliG] acts indirectly on the complex of motA/DIR46_07935 [motA]/DIR46_19180 [motA] + DIR46_07940 [motB]/DIR46_19185 [motB]/DIR46_22120 [motB].
DIR46_23350 [cheD]/DIR46_22150 [cheD] activates DIR46_01500 [mcp] group and DIR46_20015 [aer]/DIR46_23430 [aer].
DIR46_20290 [cheR] group (DIR46_20290 [cheR], DIR46_23345 [cheR], DIR46_23780 [cheR], DIR46_22145 [cheR]) activates and inhibits DIR46_01500 [mcp] group and DIR46_20015 [aer]/DIR46_23430 [aer] by methylation.
DIR46_20375 [cheZ]/DIR46_22165 [cheZ] inhibits DIR46_05810 [cheY] group by dephosphorylation.
DIR46_07865 [fliN]/DIR46_19345 [fliN] inhibits DIR46_05810 [cheY] group by dephosphorylation.
Serine activates DIR46_05085 [tsr]/DIR46_09140 [tsr].
DIR46_05085 [tsr]/DIR46_09140 [tsr] activates the complex of DIR46_23355 [cheW] group + DIR46_20380 [cheA]/DIR46_22135 [cheA].

Genes
DIR46_01500: methyl-accepting chemotaxis protein [K03406]
DIR46_23340: chemotaxis protein [K03406]
DIR46_10400: chemotaxis protein [K03406]
DIR46_19655: hypothetical protein [K03406]
DIR46_06760: hypothetical protein [K03406]
DIR46_19710: hypothetical protein [K03406]
DIR46_19715: hypothetical protein [K03406]
DIR46_06875: methyl-accepting chemotaxis protein [K03406]
DIR46_20050: hypothetical protein [K03406]
DIR46_08685: hypothetical protein [K03406]
DIR46_08775: chemotaxis protein [K03406]
DIR46_05455: methyl-accepting chemotaxis protein [K03406]
DIR46_18690: methyl-accepting chemotaxis protein [K03406]
DIR46_07385: methyl-accepting chemotaxis protein [K03406]
DIR46_05085: methyl-accepting chemotaxis protein [K05874]
DIR46_09140: hypothetical protein [K05874]
DIR46_20015: chemotaxis protein [K03776]
DIR46_23430: chemotaxis protein [K03776]
DIR46_20380: chemotaxis protein CheA [K03407; EC 2.7.13.3]
DIR46_22135: chemotaxis protein CheA [K03407; EC 2.7.13.3]
DIR46_23355: chemotaxis protein CheW [K03408]
DIR46_06880: chemotaxis protein CheW [K03408]
DIR46_21960: chemotaxis protein CheW [K03408]
DIR46_22140: chemotaxis protein CheW [K03408]
DIR46_05810: response regulator [K03413]
DIR46_15515: hypothetical protein [K03413]
DIR46_22130: response regulator [K03413]
DIR46_22160: chemotaxis protein CheY [K03413]
DIR46_20375: chemotaxis protein CheZ [K03414]
DIR46_22165: protein phosphatase CheZ [K03414]
DIR46_20295: chemotaxis protein CheB [K03412; EC 3.1.1.61, 3.5.1.44]
DIR46_22155: chemotaxis response regulator protein-glutamate methylesterase [K03412; EC 3.1.1.61, 3.5.1.44]
DIR46_25380: chemotaxis protein CheV [K03415]
DIR46_23350: hypothetical protein [K03411; EC 3.5.1.44]
DIR46_22150: chemoreceptor glutamine deamidase CheD [K03411; EC 3.5.1.44]
DIR46_20290: chemotaxis protein CheR [K00575; EC 2.1.1.80]
DIR46_23345: chemotaxis protein [K00575; EC 2.1.1.80]
DIR46_23780: chemotaxis protein [K00575; EC 2.1.1.80]
DIR46_22145: chemotaxis protein CheR [K00575; EC 2.1.1.80]
fliG (DIR46_07885): flagellar motor switch protein FliG [K02410]
DIR46_19380: flagellar motor switch protein FliG [K02410]
DIR46_07870: hypothetical protein [K02416]
DIR46_19350: flagellar motor switch protein FliM [K02416]
DIR46_07865: flagellar motor switch protein FliN [K02417]
DIR46_19345: flagellar motor switch protein FliN [K02417]
DIR46_07935: flagellar motor stator protein MotA [K02556]
DIR46_19180: flagellar motor protein [K02556]
motA (DIR46_22115): flagellar motor stator protein MotA [K02556]
DIR46_07940: histidine kinase [K02557]
DIR46_19185: flagellar motor protein MotD [K02557]
DIR46_22120: motility protein MotB [K02557]
